Photosystem II in Natronosporangium hydrolyticum DSM 106523

Genome GCF_016925615.1 (Actinomycetota); 1 of 26 orthologous groups present.

- PsbP, Photosystem II reaction center protein P, PsbP (COG5730): JQS43_RS03825 (WP_275581013.1, 655 aa)
Not found in this genome: PsbA (COG5716), PsbB (COG5717), PsbC (COG5718), PsbD (COG5719), PsbE (COG5720), PsbF (COG5721), PsbH (COG5722), PsbI (COG5723), PsbJ (COG5724), PsbK (COG5725), PsbL (COG5726), PsbM (COG5727), PsbN (COG5728), PsbO (COG5729), PsbT (COG5731), PsbW (COG5732), PsbX (COG5733), PsbY (COG5734), PsbZ (COG5735), Psb27 (COG5736), PsbU (COG5737), PsbV (COG5738), PsbQ (COG5739), THF1 (COG5740), Ycf12 (COG5741)
